Riboflavin biosynthesis in Escherichia coli APEC O1

Class: Cofactor biosynthesis. Proteins placed by automatic annotation (unreviewed entries).

Sub-pathway: 5-amino-6-(D-ribitylamino)uracil from GTP
Step 1 of 4: GTP cyclohydrolase II (EC 3.5.4.25). Genes: ribA (APECO1_437, A0A0H2YYN9)
  GTP + 4 H2O = 2,5-diamino-6-hydroxy-4-(5-phosphoribosylamino)-pyrimidine + formate + 2 phosphate + 3 H(+) [RHEA:23704]
Step 2 of 4: diaminohydroxyphosphoribosylaminopyrimidine deaminase (EC 3.5.4.26); 5-amino-6-(5-phosphoribosylamino)uracil reductase (EC 1.1.1.193). Genes: ribD (APECO1_1596, A0A0H2YX66)
  2,5-diamino-6-hydroxy-4-(5-phosphoribosylamino)-pyrimidine + H2O + H(+) = 5-amino-6-(5-phospho-D-ribosylamino)uracil + NH4(+) [RHEA:21868]
  5-amino-6-(5-phospho-D-ribitylamino)uracil + NADP(+) = 5-amino-6-(5-phospho-D-ribosylamino)uracil + NADPH + H(+) [RHEA:17845]

Sub-pathway: riboflavin from 2-hydroxy-3-oxobutyl phosphate and 5-amino-6-(D-ribitylamino)uracil
Step 1 of 2: 6,7-dimethyl-8-ribityllumazine synthase (EC 2.5.1.78). Genes: ribH (APECO1_1595, A0A0H2YWA0)
  (2S)-2-hydroxy-3-oxobutyl phosphate + 5-amino-6-(D-ribitylamino)uracil = 6,7-dimethyl-8-(1-D-ribityl)lumazine + phosphate + 2 H2O + H(+) [RHEA:26152]
Step 2 of 2: riboflavin synthase (EC 2.5.1.9). Genes: ribE (APECO1_742, A0A0H2YZI2)
  2 6,7-dimethyl-8-(1-D-ribityl)lumazine + H(+) = 5-amino-6-(D-ribitylamino)uracil + riboflavin [RHEA:20772]
